L-histidine degradation into L-glutamate in Micromonospora chersina

Class: Amino-acid degradation. Proteins placed by automatic annotation (unreviewed entries).

Sub-pathway: N-formimidoyl-L-glutamate from L-histidine
Step 1 of 3: histidine ammonia-lyase (EC 4.3.1.3). Genes: GA0070603_2814 (A0A1C6UZQ1)
  L-histidine = trans-urocanate + NH4(+) [RHEA:21232]
Step 2 of 3: urocanate hydratase (EC 4.2.1.49). Genes: hutU (GA0070603_2810, A0A1C6UZF7)
  4-imidazolone-5-propanoate = trans-urocanate + H2O [RHEA:13101]
Step 3 of 3: imidazolonepropionase (EC 3.5.2.7). Genes: hutI (GA0070603_2813, A0A1C6UZE4)
  4-imidazolone-5-propanoate + H2O = N-formimidoyl-L-glutamate [RHEA:23660]
